tRNA charging pathway

Organism: Sorghum bicolor
Source: SorghumCyc 1.0.1 (computationally predicted pathway/genome database)

Identifier: TRNA-CHARGING-PWY
Pathway class: Aminoacyl-tRNAs
Expected taxonomic range: Eukaryota; Bacteria; Archaea
Evidence: computational

Reaction steps:
1. tRNAgly + glycine + ATP => glycyl-tRNAgly + diphosphate + AMP (EC 6.1.1.14; GLYCINE--TRNA-LIGASE-RXN)
   enzyme: ATPase, coupled to transmembrane movement of substances, putative, expressed, encoded by Sb03g027870.1 (SB03G027870.1), Sb03g028190.1 (SB03G028190.1), Sb03g028200.1 (SB03G028200.1), Sb03g032050.1 (SB03G032050.1), Sb03g033810.1 (SB03G033810.1), Sb03g033830.1 (SB03G033830.1), Sb03g033833.1 (SB03G033833.1), Sb03g033840.1 (SB03G033840.1), Sb03g033870.1 (SB03G033870.1), Sb03g033880.1 (SB03G033880.1), Sb03g033890.1 (SB03G033890.1), Sb03g034130.1 (SB03G034130.1), Sb03g034410.1 (SB03G034410.1), Sb03g034410.2 (SB03G034410.2), Sb03g042560.1 (SB03G042560.1), Sb02g006660.1 (SB02G006660.1), Sb02g011220.1 (SB02G011220.1), Sb02g022260.1 (SB02G022260.1), Sb02g034100.1 (SB02G034100.1), Sb02g034110.1 (SB02G034110.1), Sb02g034120.1 (SB02G034120.1), Sb02g034130.1 (SB02G034130.1), Sb02g034140.1 (SB02G034140.1), Sb02g034150.1 (SB02G034150.1), Sb02g034160.1 (SB02G034160.1), Sb02g034170.1 (SB02G034170.1), Sb02g036210.1 (SB02G036210.1), Sb02g036220.1 (SB02G036220.1), Sb10g002150.1 (SB10G002150.1), Sb10g004230.1 (SB10G004230.1), Sb10g004240.1 (SB10G004240.1), Sb10g023110.1 (SB10G023110.1), Sb10g028495.1 (SB10G028495.1), Sb09g006910.1 (SB09G006910.1), Sb09g019010.1 (SB09G019010.1), Sb09g019210.1 (SB09G019210.1), Sb09g026240.1 (SB09G026240.1), Sb09g026250.1 (SB09G026250.1), Sb09g026260.1 (SB09G026260.1), Sb09g026270.1 (SB09G026270.1), Sb09g026280.1 (SB09G026280.1), Sb09g026300.1 (SB09G026300.1), Sb09g026310.1 (SB09G026310.1), Sb08g019890.1 (SB08G019890.1), Sb07g002380.1 (SB07G002380.1), Sb07g011880.1 (SB07G011880.1), Sb07g023550.1 (SB07G023550.1), Sb06g020440.1 (SB06G020440.1), Sb05g017280.1 (SB05G017280.1), Sb05g021870.1 (SB05G021870.1), Sb05g021880.1 (SB05G021880.1), Sb05g021920.1 (SB05G021920.1), Sb05g023240.1 (SB05G023240.1), Sb05g023250.1 (SB05G023250.1), Sb01g035800.1 (SB01G035800.1), Sb04g003400.1 (SB04G003400.1), Sb04g008700.1 (SB04G008700.1)
   enzyme: transferase, putative, expressed, encoded by Sb03g044510.1 (SB03G044510.1), Sb03g044520.1 (SB03G044520.1), Sb03g044530.1 (SB03G044530.1), Sb01g050110.1 (SB01G050110.1), Sb09g022500.1 (SB09G022500.1), Sb09g027440.1 (SB09G027440.1), Sb09g027450.1 (SB09G027450.1), Sb06g014730.1 (SB06G014730.1), Sb04g021180.1 (SB04G021180.1)
   enzyme: expressed protein, encoded by Sb03g046530.1 (SB03G046530.1)
   enzyme: glycine-tRNA ligase, encoded by Sb02g037830.1 (SB02G037830.1), Sb01g012680.1 (SB01G012680.1)
   enzyme: glycyl-tRNA synthetase 2, chloroplast/mitochondrial precursor, putative, expressed, encoded by Sb10g000400.1 (SB10G000400.1)
   enzyme: glutathione S-transferase GST 26, putative, expressed, encoded by Sb01g030880.1 (SB01G030880.1)
   enzyme: unnamed (annotated "TRNA-CHARGING-PWY"), encoded by Sb07g025840.1 (SB07G025840.1), Sb06g014710.1 (SB06G014710.1)
2. tRNAhis + L-histidine + ATP => L-histidyl-tRNAhis + diphosphate + AMP (EC 6.1.1.21; HISTIDINE--TRNA-LIGASE-RXN)
   enzyme: unnamed (annotated "TRNA-CHARGING-PWY"), encoded by Sb02g012880.1 (SB02G012880.1), Sb02g012880.2 (SB02G012880.2), Sb09g003930.1 (SB09G003930.1), Sb03g003570.1 (SB03G003570.1)
   enzyme: histidine-tRNA ligase, encoded by Sb06g021140.1 (SB06G021140.1), Sb04g002840.1 (SB04G002840.1)
3. tRNAlys + L-lysine + ATP => L-lysyl-tRNAlys + diphosphate + AMP (EC 6.1.1.6; LYSINE--TRNA-LIGASE-RXN)
   enzyme: unnamed (annotated "TRNA-CHARGING-PWY"), encoded by Sb03g005710.1 (SB03G005710.1), Sb01g002140.1 (SB01G002140.1), Sb01g015530.1 (SB01G015530.1), Sb04g003180.1 (SB04G003180.1), Sb03g001240.1 (SB03G001240.1), Sb03g001240.2 (SB03G001240.2), Sb03g001240.3 (SB03G001240.3)
4. tRNAmet + L-methionine + ATP => L-methionyl-tRNAmet + diphosphate + AMP (EC 6.1.1.10; METHIONINE--TRNA-LIGASE-RXN)
   enzyme: methionyl-tRNA synthetase, putative, expressed, encoded by Sb01g042830.1 (SB01G042830.1), Sb01g043330.1 (SB01G043330.1), Sb04g029070.1 (SB04G029070.1)
   enzyme: methionine-tRNA ligase, encoded by Sb10g025350.1 (SB10G025350.1), Sb09g026148.1 (SB09G026148.1), Sb09g022590.2 (SB09G022590.2), Sb09g022590.1 (SB09G022590.1), Sb09g002710.1 (SB09G002710.1), Sb07g004420.1 (SB07G004420.1), Sb06g002780.1 (SB06G002780.1), Sb05g016830.1 (SB05G016830.1), Sb04g035150.1 (SB04G035150.1), Sb04g034870.1 (SB04G034870.1), Sb04g008580.1 (SB04G008580.1), Sb03g047030.1 (SB03G047030.1), Sb03g044550.2 (SB03G044550.2), Sb03g044550.1 (SB03G044550.1), Sb03g012070.2 (SB03G012070.2), Sb03g012070.1 (SB03G012070.1), Sb03g009580.1 (SB03G009580.1), Sb03g009150.2 (SB03G009150.2), Sb03g009150.1 (SB03G009150.1), Sb03g007890.1 (SB03G007890.1), Sb03g003160.1 (SB03G003160.1), Sb03g002380.1 (SB03G002380.1), Sb02g033530.1 (SB02G033530.1), Sb02g032450.1 (SB02G032450.1), Sb02g004020.1 (SB02G004020.1), Sb02g003650.1 (SB02G003650.1), Sb01g047380.1 (SB01G047380.1), Sb01g031220.1 (SB01G031220.1), Sb01g001760.1 (SB01G001760.1), Sb01g001060.1 (SB01G001060.1)
5. tRNAphe + L-phenylalanine + ATP => L-phenylalanyl-tRNAphe + diphosphate + AMP (EC 6.1.1.20; PHENYLALANINE--TRNA-LIGASE-RXN)
   enzyme: ATP binding protein, putative, expressed, encoded by Sb03g033850.1 (SB03G033850.1), Sb03g033850.2 (SB03G033850.2)
   enzyme: phenylalanine-tRNA ligase, encoded by Sb04g029070.1 (SB04G029070.1), Sb04g003180.1 (SB04G003180.1), Sb03g031920.1 (SB03G031920.1), Sb03g005710.1 (SB03G005710.1), Sb03g001240.3 (SB03G001240.3), Sb03g001240.2 (SB03G001240.2), Sb03g001240.1 (SB03G001240.1), Sb02g044000.1 (SB02G044000.1), Sb02g038540.1 (SB02G038540.1), Sb01g042830.1 (SB01G042830.1), Sb01g001060.1 (SB01G001060.1)
   enzyme: phenylalanyl-tRNA synthetase beta chain, putative, expressed, encoded by Sb09g003950.1 (SB09G003950.1), Sb07g027440.1 (SB07G027440.1)
   enzyme: unnamed (annotated "TRNA-CHARGING-PWY"), encoded by Sb04g034020.1 (SB04G034020.1)
6. L-proline + tRNApro + ATP => L-prolyl-tRNApro + diphosphate + AMP (EC 6.1.1.15; PROLINE--TRNA-LIGASE-RXN)
   enzyme: 9-cis-epoxycarotenoid dioxygenase 2, putative, expressed, encoded by Sb02g003230.1 (SB02G003230.1), Sb02g003240.1 (SB02G003240.1), Sb02g003730.1 (SB02G003730.1), Sb01g047540.1 (SB01G047540.1), Sb01g013520.1 (SB01G013520.1), Sb01g047560.1 (SB01G047560.1), Sb01g019490.1 (SB01G019490.1), Sb09g023590.1 (SB09G023590.1), Sb07g025100.1 (SB07G025100.1), Sb04g030640.1 (SB04G030640.1), Sb04g030640.2 (SB04G030640.2)
   enzyme: proline-tRNA ligase, encoded by Sb02g037830.1 (SB02G037830.1), Sb01g012680.1 (SB01G012680.1)
   enzyme: unnamed (annotated "TRNA-CHARGING-PWY"), encoded by Sb07g025840.1 (SB07G025840.1), Sb06g014710.1 (SB06G014710.1)
7. tRNAser + L-serine + ATP => L-seryl-tRNAser + diphosphate + AMP (EC 6.1.1.11; SERINE--TRNA-LIGASE-RXN)
   enzyme: unnamed (annotated "TRNA-CHARGING-PWY"), encoded by Sb03g025410.1 (SB03G025410.1), Sb01g043930.1 (SB01G043930.1), Sb01g030086.1 (SB01G030086.1), Sb05g024270.1 (SB05G024270.1)
   enzyme: serine-tRNA ligase, encoded by Sb04g035180.1 (SB04G035180.1), Sb04g025040.1 (SB04G025040.1)
8. tRNAthr + L-threonine + ATP => L-threonyl-tRNAthr + diphosphate + AMP (EC 6.1.1.3; THREONINE--TRNA-LIGASE-RXN)
   enzyme: threonyl-tRNA synthetase, putative, expressed, encoded by Sb02g037830.1 (SB02G037830.1), Sb01g012680.1 (SB01G012680.1)
   enzyme: threonine-tRNA ligase, encoded by Sb09g023590.1 (SB09G023590.1), Sb07g025100.1 (SB07G025100.1), Sb04g030640.2 (SB04G030640.2), Sb04g030640.1 (SB04G030640.1), Sb02g003730.1 (SB02G003730.1), Sb02g003240.1 (SB02G003240.1), Sb02g003230.1 (SB02G003230.1), Sb01g047560.1 (SB01G047560.1), Sb01g047540.1 (SB01G047540.1), Sb01g019490.1 (SB01G019490.1), Sb01g013520.1 (SB01G013520.1)
9. ATP + tRNAtrp + L-tryptophan => AMP + diphosphate + L-tryptophanyl-tRNAtrp (EC 6.1.1.2; TRYPTOPHAN--TRNA-LIGASE-RXN)
   enzyme: tryptophanyl-tRNA synthetase, putative, expressed, encoded by Sb03g034270.1 (SB03G034270.1), Sb08g017220.1 (SB08G017220.1)
   enzyme: tyrosyl-tRNA synthetase, putative, encoded by Sb07g003350.1 (SB07G003350.1), Sb07g003350.2 (SB07G003350.2), Sb04g028145.1 (SB04G028145.1)
10. L-tyrosine + tRNAtyr + ATP => L-tyrosyl-tRNAtyr + diphosphate + AMP (EC 6.1.1.1; TYROSINE--TRNA-LIGASE-RXN)
   enzyme: tyrosyl-tRNA synthetase, putative, encoded by Sb07g003350.1 (SB07G003350.1), Sb07g003350.2 (SB07G003350.2), Sb04g028145.1 (SB04G028145.1)
   enzyme: tyrosyl-tRNA synthetase, putative, expressed, encoded by Sb06g018870.1 (SB06G018870.1)
11. tRNAasp + L-aspartate + ATP => L-aspartyl-tRNAasp + diphosphate + AMP (EC 6.1.1.12; ASPARTATE--TRNA-LIGASE-RXN)
   enzyme: unnamed (annotated "TRNA-CHARGING-PWY"), encoded by Sb03g005710.1 (SB03G005710.1), Sb01g002140.1 (SB01G002140.1), Sb01g015530.1 (SB01G015530.1), Sb04g003180.1 (SB04G003180.1), Sb03g001240.1 (SB03G001240.1), Sb03g001240.2 (SB03G001240.2), Sb03g001240.3 (SB03G001240.3)
   enzyme: asparaginyl-tRNA synthetase, putative, expressed, encoded by Sb01g039570.1 (SB01G039570.1), Sb02g033440.1 (SB02G033440.1), Sb01g010060.1 (SB01G010060.1)
12. tRNAasn + L-asparagine + ATP => L-asparaginyl-tRNAasn + diphosphate + AMP (EC 6.1.1.22; ASPARAGINE--TRNA-LIGASE-RXN)
   enzyme: asparaginyl-tRNA synthetase, putative, expressed, encoded by Sb01g039570.1 (SB01G039570.1), Sb02g033440.1 (SB02G033440.1), Sb01g010060.1 (SB01G010060.1)
   enzyme: asparagine-tRNA ligase, encoded by Sb04g003180.1 (SB04G003180.1), Sb03g005710.1 (SB03G005710.1), Sb03g001240.3 (SB03G001240.3), Sb03g001240.2 (SB03G001240.2), Sb03g001240.1 (SB03G001240.1), Sb01g002140.1 (SB01G002140.1)
13. tRNAala + L-alanine + ATP => L-alanyl-tRNAala + diphosphate + AMP (EC 6.1.1.7; ALANINE--TRNA-LIGASE-RXN)
   enzyme: alanyl-tRNA synthetase, putative, expressed, encoded by Sb03g007880.1 (SB03G007880.1), Sb03g007880.2 (SB03G007880.2), Sb10g008780.1 (SB10G008780.1)
   enzyme: alanyl-tRNA aminoacylation, encoded by Sb03g041025.1 (SB03G041025.1), Sb01g021216.1 (SB01G021216.1), Sb09g008037.1 (SB09G008037.1), Sb06g000746.1 (SB06G000746.1)
   enzyme: alanyl-tRNA synthetase, mitochondrial precursor, putative, expressed, encoded by Sb08g008230.1 (SB08G008230.1)
14. tRNAval + L-valine + ATP => L-valyl-tRNAval + diphosphate + AMP (EC 6.1.1.9; VALINE--TRNA-LIGASE-RXN)
   enzyme: valyl-tRNA synthetase, putative, expressed, encoded by Sb02g003650.1 (SB02G003650.1)
   enzyme: ATP binding protein, putative, expressed, encoded by Sb02g004020.1 (SB02G004020.1), Sb02g033530.1 (SB02G033530.1), Sb10g025350.1 (SB10G025350.1), Sb06g002780.1 (SB06G002780.1), Sb04g035150.1 (SB04G035150.1)
   enzyme: valine-tRNA ligase, encoded by Sb06g031980.1 (SB06G031980.1), Sb04g034870.1 (SB04G034870.1), Sb04g031392.1 (SB04G031392.1), Sb04g029070.1 (SB04G029070.1), Sb03g007890.1 (SB03G007890.1), Sb01g043330.1 (SB01G043330.1), Sb01g042830.1 (SB01G042830.1), Sb01g038510.1 (SB01G038510.1)
   enzyme: valyl-tRNA synthetase, putative, encoded by Sb07g004420.1 (SB07G004420.1)
   enzyme: valyl-tRNA aminoacylation, encoded by Sb06g002741.1 (SB06G002741.1)
15. L-leucine + tRNAleu + ATP => L-leucyl-tRNAleu + diphosphate + AMP (EC 6.1.1.4; LEUCINE--TRNA-LIGASE-RXN)
   enzyme: leucyl-tRNA synthetase, putative, expressed, encoded by Sb03g007890.1 (SB03G007890.1)
   enzyme: leucine-tRNA ligase, encoded by Sb10g025350.1 (SB10G025350.1), Sb07g004420.1 (SB07G004420.1), Sb06g002780.1 (SB06G002780.1), Sb04g035150.1 (SB04G035150.1), Sb04g034870.1 (SB04G034870.1), Sb02g033530.1 (SB02G033530.1), Sb02g004020.1 (SB02G004020.1), Sb02g003650.1 (SB02G003650.1), Sb01g043330.1 (SB01G043330.1)
   enzyme: leucyl-tRNA synthetase, cytoplasmic, putative, expressed, encoded by Sb06g031980.1 (SB06G031980.1), Sb01g038510.1 (SB01G038510.1)
   enzyme: unnamed (annotated "TRNA-CHARGING-PWY"), encoded by Sb04g031392.1 (SB04G031392.1)
16. tRNAile + L-isoleucine + ATP => L-isoleucyl-tRNAile + diphosphate + AMP (EC 6.1.1.5; ISOLEUCINE--TRNA-LIGASE-RXN)
   enzyme: ATP binding protein, putative, expressed, encoded by Sb02g004020.1 (SB02G004020.1), Sb02g033530.1 (SB02G033530.1), Sb10g025350.1 (SB10G025350.1), Sb06g002780.1 (SB06G002780.1), Sb04g035150.1 (SB04G035150.1)
   enzyme: isoleucine-tRNA ligase, encoded by Sb06g031980.1 (SB06G031980.1), Sb04g031392.1 (SB04G031392.1), Sb04g029070.1 (SB04G029070.1), Sb03g007890.1 (SB03G007890.1), Sb02g003650.1 (SB02G003650.1), Sb01g043330.1 (SB01G043330.1), Sb01g042830.1 (SB01G042830.1), Sb01g038510.1 (SB01G038510.1)
   enzyme: valyl-tRNA synthetase, putative, encoded by Sb07g004420.1 (SB07G004420.1)
   enzyme: isoleucyl-tRNA synthetase, putative, expressed, encoded by Sb04g034870.1 (SB04G034870.1)
17. tRNAGlu + L-glutamate + ATP => L-glutamyl-tRNAGlu + diphosphate + AMP (EC 6.1.1.17; GLURS-RXN)
   enzyme: 9-cis-epoxycarotenoid dioxygenase 2, putative, expressed, encoded by Sb02g003230.1 (SB02G003230.1), Sb02g003240.1 (SB02G003240.1), Sb02g003730.1 (SB02G003730.1), Sb01g047540.1 (SB01G047540.1), Sb01g013520.1 (SB01G013520.1), Sb01g047560.1 (SB01G047560.1), Sb01g019490.1 (SB01G019490.1), Sb09g023590.1 (SB09G023590.1), Sb07g025100.1 (SB07G025100.1), Sb04g030640.1 (SB04G030640.1), Sb04g030640.2 (SB04G030640.2)
   enzyme: glutaminyl-tRNA synthetase, putative, expressed, encoded by Sb09g005690.1 (SB09G005690.1), Sb03g003420.1 (SB03G003420.1)
   enzyme: glutamyl-tRNA synthetase, putative, expressed, encoded by Sb04g001710.1 (SB04G001710.1)
18. tRNAgln + L-glutamine + ATP => L-glutaminyl-tRNAgln + diphosphate + AMP (EC 6.1.1.18; GLUTAMINE--TRNA-LIGASE-RXN)
   enzyme: glutaminyl-tRNA synthetase, putative, expressed, encoded by Sb09g005690.1 (SB09G005690.1), Sb03g003420.1 (SB03G003420.1)
19. tRNAcys + L-cysteine + ATP => L-cysteinyl-tRNAcys + diphosphate + AMP (EC 6.1.1.16; CYSTEINE--TRNA-LIGASE-RXN)
   enzyme: peptidase M48, Ste24p, putative, expressed, encoded by Sb03g009150.1 (SB03G009150.1), Sb03g009150.2 (SB03G009150.2), Sb03g009580.1 (SB03G009580.1), Sb03g012070.1 (SB03G012070.1), Sb03g012070.2 (SB03G012070.2), Sb03g044550.1 (SB03G044550.1), Sb03g044550.2 (SB03G044550.2), Sb03g047030.1 (SB03G047030.1), Sb02g032450.1 (SB02G032450.1), Sb01g001760.1 (SB01G001760.1), Sb01g047380.1 (SB01G047380.1), Sb09g002710.1 (SB09G002710.1), Sb09g022590.1 (SB09G022590.1), Sb09g022590.2 (SB09G022590.2), Sb09g026148.1 (SB09G026148.1), Sb01g031220.1 (SB01G031220.1), Sb05g016830.1 (SB05G016830.1), Sb04g008580.1 (SB04G008580.1), Sb03g002380.1 (SB03G002380.1), Sb03g003160.1 (SB03G003160.1)
20. tRNAarg + L-arginine + ATP => L-arginyl-tRNAarg + diphosphate + AMP (EC 6.1.1.19; ARGININE--TRNA-LIGASE-RXN)
   enzyme: glycyl-tRNA synthetase 2, chloroplast/mitochondrial precursor, putative, expressed, encoded by Sb10g000400.1 (SB10G000400.1)
   enzyme: arginyl-tRNA synthetase, putative, expressed, encoded by Sb09g004730.1 (SB09G004730.1), Sb09g004730.2 (SB09G004730.2)

Genes (170): Sb03g027870.1, Sb03g028190.1, Sb03g028200.1, Sb03g032050.1, Sb03g033810.1, Sb03g033830.1, Sb03g033833.1, Sb03g033840.1, Sb03g033870.1, Sb03g033880.1, Sb03g033890.1, Sb03g034130.1, Sb03g034410.1, Sb03g034410.2, Sb03g042560.1, Sb03g044510.1, Sb03g044520.1, Sb03g044530.1, Sb03g046530.1, Sb02g006660.1, Sb02g011220.1, Sb01g050110.1, Sb02g022260.1, Sb02g034100.1, Sb02g034110.1, Sb02g034120.1, Sb02g034130.1, Sb02g034140.1, Sb02g034150.1, Sb02g034160.1, Sb02g034170.1, Sb02g036210.1, Sb02g036220.1, Sb02g037830.1, Sb01g012680.1, Sb10g000400.1, Sb10g002150.1, Sb10g004230.1, Sb10g004240.1, Sb10g023110.1, Sb10g028495.1, Sb09g006910.1, Sb09g019010.1, Sb09g019210.1, Sb09g022500.1, Sb09g026240.1, Sb09g026250.1, Sb09g026260.1, Sb09g026270.1, Sb09g026280.1, Sb09g026300.1, Sb09g026310.1, Sb09g027440.1, Sb09g027450.1, Sb08g019890.1, Sb01g030880.1, Sb07g002380.1, Sb07g011880.1, Sb07g023550.1, Sb07g025840.1, Sb06g014710.1, Sb06g014730.1, Sb06g020440.1, Sb05g017280.1, Sb05g021870.1, Sb05g021880.1, Sb05g021920.1, Sb05g023240.1, Sb05g023250.1, Sb01g035800.1, Sb04g003400.1, Sb04g008700.1, Sb04g021180.1, Sb02g012880.1, Sb02g012880.2, Sb06g021140.1, Sb04g002840.1, Sb09g003930.1, Sb03g003570.1, Sb03g005710.1, Sb01g002140.1, Sb01g015530.1, Sb04g003180.1, Sb03g001240.1, Sb03g001240.2, Sb03g001240.3, Sb01g042830.1, Sb01g043330.1, Sb10g025350.1, Sb09g026148.1, Sb09g022590.2, Sb09g022590.1, Sb09g002710.1, Sb07g004420.1, Sb06g002780.1, Sb05g016830.1, Sb04g035150.1, Sb04g034870.1, Sb04g008580.1, Sb03g047030.1, Sb03g044550.2, Sb03g044550.1, Sb03g012070.2, Sb03g012070.1, Sb03g009580.1, Sb03g009150.2, Sb03g009150.1, Sb03g007890.1, Sb03g003160.1, Sb03g002380.1, Sb02g033530.1, Sb02g032450.1, Sb02g004020.1, Sb02g003650.1, Sb01g047380.1, Sb01g031220.1, Sb01g001760.1, Sb01g001060.1, Sb04g029070.1, Sb03g033850.1, Sb03g033850.2, Sb03g031920.1, Sb02g044000.1, Sb02g038540.1, Sb09g003950.1, Sb07g027440.1, Sb04g034020.1, Sb02g003230.1, Sb02g003240.1, Sb02g003730.1, Sb01g047540.1, Sb01g013520.1, Sb01g047560.1, Sb01g019490.1, Sb09g023590.1, Sb07g025100.1, Sb04g030640.1, Sb04g030640.2, Sb03g025410.1, Sb01g043930.1, Sb04g035180.1, Sb04g025040.1, Sb01g030086.1, Sb05g024270.1, Sb03g034270.1, Sb08g017220.1, Sb07g003350.1, Sb07g003350.2, Sb04g028145.1, Sb06g018870.1, Sb01g039570.1, Sb02g033440.1, Sb01g010060.1, Sb03g007880.1, Sb03g007880.2, Sb03g041025.1, Sb01g021216.1, Sb10g008780.1, Sb09g008037.1, Sb08g008230.1, Sb06g000746.1, Sb06g031980.1, Sb04g031392.1, Sb01g038510.1, Sb06g002741.1, Sb09g005690.1, Sb04g001710.1, Sb03g003420.1, Sb09g004730.1, Sb09g004730.2
